Organism: Chenopodium quinoa
Source: MapMan bin assignment (MapMan store resource 546)

Genes assigned to this bin (2):
- aur62005139-ra
- aur62000835-ra

MapMan bin: Cell division > mitochondrion/peroxisome binary fission > regulatory GTPase (MIRO)
Identifier: 13.6.4
Parent bin: Cell division > mitochondrion/peroxisome binary fission
